Cytoskeleton in muscle cells - Anomalospiza imberbis (cuckoo-finch)
KEGG pathway aib04820
Organism: Anomalospiza imberbis (cuckoo-finch) (Eukaryotes > Animals > Birds > Passeriformes)
Genes are placed on KEGG's reference pathway by orthology. The organism may not use every step.
Only part of this genome's gene assignments is listed here.
Class: Cellular Processes > Cell motility

Genes:
ATP1B1 (137468863): sodium/potassium-transporting ATPase subunit beta [K01540]
ATP1B3 (137480023): sodium/potassium-transporting ATPase subunit beta [K01540]
ATP1B4 (137482495): sodium/potassium-transporting ATPase subunit beta [K01540]
DAAM2 (137471304): dishevelled associated activator of morphogenesis [K04512]
DAAM1 (137475131): dishevelled associated activator of morphogenesis [K04512]
THBS3 (137463787): thrombospondin-3 [K04659]
DCN (137474081): decorin [K04660]
LAMA2 (137470783): laminin, alpha 1/2 [K05637]
LAMA1 (137475014): laminin, alpha 1/2 [K05637]
137482130: actin beta/gamma 1 [K05692]
ACTB (137483778): actin beta/gamma 1 [K05692]
ACTG1 (137485415): actin beta/gamma 1 [K05692]
VCL (137478512): vinculin [K05700]
FN1 (137477456): fibronectin 1 [K05717]
ITGB1 (137462664): integrin beta 1 [K05719]
MYL1 (137477436): myosin light chain 1 [K05738]
DIAPH3 (137469504): diaphanous 3 [K05745]
SPTAN1 (137486231): spectrin alpha, non-erythrocytic (fodrin) [K06114]
SPTBN1 (137471704): spectrin beta, non-erythrocytic 1/4/5 [K06115]
SPTBN5 (137476583): spectrin beta, non-erythrocytic 1/4/5 [K06115]
COL1A2 (137486002): collagen type I alpha [K06236]
COL1A1 (137486489): collagen type I alpha [K06236]
COL4A2 (137468414): collagen type IV alpha [K06237]
COL4A1 (137468415): collagen type IV alpha [K06237]
COL4A4 (137480049): collagen type IV alpha [K06237]
COL4A3 (137480051): collagen type IV alpha [K06237]
COL4A5 (137482525): collagen type IV alpha [K06237]
COL4A6 (137482526): collagen type IV alpha [K06237]
COL6A3 (137477479): collagen type VI alpha [K06238]
COL6A2 (137477526): collagen type VI alpha [K06238]
COL6A1 (137477527): collagen type VI alpha [K06238]
HSPG2 (137461959): basement membrane-specific heparan sulfate proteoglycan core protein [K06255]
SDC1 (137470248): syndecan 1 [K06257]
ZYX (137469760): zyxin [K06273]
ITGA2B (137486907): integrin alpha 2B [K06476]
ITGA1 (137465292): integrin alpha 1 [K06480]
ITGA2 (137465290): integrin alpha 2 [K06481]
ITGA3 (137486497): integrin alpha 3 [K06482]
ITGA4 (137477221): integrin alpha 4 [K06483]
ITGA5 (137486612): integrin alpha 5 [K06484]
ITGA6 (137477146): integrin alpha 6 [K06485]
ITGAV (137477409): integrin alpha V [K06487]
ITGB3 (137486886): integrin beta 3 [K06493]
ITGB4 (137485157): integrin beta 4 [K06525]
ITGA8 (137486640): integrin alpha 8 [K06584]
ITGA9 (137480186): integrin alpha 9 [K06585]
ITGA10 (137463695): integrin alpha 10 [K06586]
ITGA11 (137481659): integrin alpha 11 [K06587]
ITGB5 (137476905): integrin beta 5 [K06588]
ITGB6 (137477059): integrin beta 6 [K06589]
ITGB8 (137485052): integrin beta 8 [K06591]
FBN1 (137481919): fibrillin 1 [K06825]
NID1 (137471024): nidogen (entactin) [K06826]
NID2 (137476517): nidogen (entactin) [K06826]
DES (137477041): desmin [K07610]
COL9A2 (137462364): collagen type IX alpha [K08131]
COL9A1 (137470431): collagen type IX alpha [K08131]
COL9A3 (137484224): collagen type IX alpha [K08131]
CAPN3 (137475754): calpain-3 [K08573; EC 3.4.22.54]
ANK3 (137477854): ankyrin-3 [K09259]
TPM3 (137463759): tropomyosin 3 [K09290]
CSRP1 (137462841): cysteine and glycine-rich protein [K09377]
CSRP2 (137474035): cysteine and glycine-rich protein [K09377]
CSRP3 (137476109): cysteine and glycine-rich protein [K09377]
JUP (137486804): junction plakoglobin [K10056]
MYL2 (137484587): myosin regulatory light chain 2 [K10351]
MYH9 (137474508): myosin heavy chain 9/10/11/14 [K10352]
MYH11 (137483605): myosin heavy chain 9/10/11/14 [K10352]
MYH10 (137485051): myosin heavy chain 9/10/11/14 [K10352]
ACTA1 (137471070): actin, alpha skeletal muscle [K10354]
CAPZA1 (137462769): F-actin-capping protein subunit alpha [K10364]
CAPZA2 (137473862): F-actin-capping protein subunit alpha [K10364]
CAPZB (137461810): F-actin-capping protein subunit beta [K10365]
DMD (137468266): dystrophin [K10366]
TMOD4 (137463623): tropomodulin [K10370]
TMOD1 (137464914): tropomodulin [K10370]
TMOD2 (137481949): tropomodulin [K10370]
137481950: tropomodulin [K10370]
TPM4 (137463102): tropomyosin 4 [K10375]
DSP (137478815): desmoplakin [K10381]
TNNC2 (137484097): troponin C, skeletal muscle [K12042]
TNNI2 (137475992): troponin I, fast skeletal muscle [K12043]
TNNT2 (137462840): troponin T, cardiac muscle [K12045]
ACTC1 (137475588): actin, alpha cardiac muscle [K12314]
MYBPC1 (137474416): myosin-binding protein C, slow-type [K12557]
SGCD (137483133): delta-sarcoglycan [K12563]
SGCG (137468993): gamma-sarcoglycan [K12564]
MYBPC3 (137475863): myosin-binding protein C, cardiac-type [K12568]
LMNA (137463742): lamin [K12641]
MYL3 (137464824): myosin light chain 3 [K12749]
MYL4 (137486576): myosin light chain 4 [K12750]
MYL9 (137484370): myosin regulatory light chain 9 [K12755]
SDC3 (137462226): syndecan 3 [K16337]
SDC4 (137484029): syndecan 4 [K16338]
THBS1 (137475630): thrombospondin 1 [K16857]
FBLN1 (137474146): fibulin 1/2 [K17307]
FBLN2 (137480440): fibulin 1/2 [K17307]
OBSCN (137464745): obscurin-RhoGEF [K17531; EC 2.7.11.1]
137466030: myosin-6-like isoform X1 [K17751]
SYNE1 (137470859): nesprin-1 [K19326]
SUN2 (137474584): SUN domain-containing protein 2 [K19347]
SUN1 (137483714): SUN domain-containing protein 1/2 [K19347]
LBR (137471513): Delta14-sterol reductase (lamin-B receptor) [K19532; EC 1.3.1.70]
MYOT (137483042): myotilin [K19875]
TCAP (137486765): telethonin [K19879]
ACTN2 (137471018): actinin alpha 2/3 [K21073]
ANKRD1 (137478082): ankyrin repeat domain-containing protein 1 [K21433]
SYNE3 (137475323): nesprin-3 [K21761]
MYPN (137477706): myopalladin [K22028]
LMOD2 (137473829): leiomodin [K22030]
SSPN (137474293): sarcospan [K22194]
137462947: fibrillin 2/3 [K23342]
FBN2 (137465481): fibrillin 2/3 [K23342]
137467540: spectrin beta, non-erythrocytic 2 [K23932]
FMNL2 (137476746): formic-like protein [K23957]
FMNL1 (137486705): formic-like protein [K23957]
FMNL3 (137486953): formic-like protein [K23957]
137475205: inverted formin-2 [K23958]
SNTA1 (137483968): alpha-syntrophin [K24063]
SNTB2 (137481494): beta-2-syntrophin [K24064]
SYNPO2 (137472678): synaptopodin-2 [K24066]
137485070: myosin-1B-like [K24220]
137485071: myosin heavy chain, skeletal muscle, adult-like [K24220]
137485075: myosin heavy chain, skeletal muscle, adult-like [K24220]
137485077: myosin heavy chain, skeletal muscle, adult-like [K24220]
137485449: myosin-13 [K24220]
FHL3 (137462436): four and a half LIM domains protein 3 [K24414]
MYBPH (137462663): myosin-binding protein H [K24494]
DTNA (137473547): dystrobrevin alpha [K26998]
SGCE (137485975): epsilon-sarcoglycan [K27061]
XIRP1 (137464105): xin actin-binding repeat-containing protein [K27381]
FLNC (137473536): filamin-C [K27393]
TMEM43 (137480745): transmembrane protein 43 [K27488]
